L-homocysteine biosynthesis in Microbulbifer agarilyticus

Class: Amino-acid biosynthesis. Proteins placed by automatic annotation (unreviewed entries).

Sub-pathway: L-homocysteine from S-adenosyl-L-homocysteine
Step 1 of 1: adenosylhomocysteinase (EC 3.13.2.1). Genes: ahcY (Mag101_09700, A0A1Q2M5E2), ahcY (Mag101_15970, A0A1Q2M9S9)
  S-adenosyl-L-homocysteine + H2O = L-homocysteine + adenosine [RHEA:21708]
